23S rRNA modification in Nitratifractor salsuginis DSM 16511

Genome GCF_000186245.1 (Campylobacterota); 4 of 12 orthologous groups present.

- RlmH, 23S rRNA pseudoU1915 N3-methylase RlmH (COG1576; EC 2.1.1.177): NITSA_RS04295 (WP_013553799.1, 153 aa)
- RlmN, 23S rRNA A2503 and tRNA A37 adenine C2-methylase RlmN (COG0820; EC 2.1.1.192): NITSA_RS00340 (WP_013553034.1, 370 aa)
- RlhA, 23S rRNA C2501 and tRNA U34 5'-hydroxylation protein RlhA/YrrN/YrrO (COG0826): NITSA_RS03525 (WP_013553655.1, 444 aa)
- RluA, 23S rRNA- or tRNA-specific pseudouridine synthase RluA (COG0564; EC 5.4.99.28;EC 5.4.99.29): NITSA_RS00345 (WP_013553036.1, 324 aa), NITSA_RS03565 (WP_148224929.1, 245 aa), NITSA_RS04345 (WP_013553808.1, 327 aa)
Not found in this genome: RlmE (COG0293), RlmF (COG3129), RlmJ (COG2961), RlmK (COG1092), RlmL (COG0116), RlmM (COG2933), MrnC (COG1939), YhaM (COG3481)
